MapMan bin: Cytoskeleton organisation > microtubular network > microtubule Tubulin heterodimer formation > Augmin gamma-Tubulin Ring Complex recruiting complex > accessory component GIP1
Species: Trifolium pratense
Database: MapMan bin assignment (PLAZA 5.0)
Identifier: 20.1.2.2.10
Parent bin: Cytoskeleton organisation > microtubular network > microtubule Tubulin heterodimer formation > Augmin gamma-Tubulin Ring Complex recruiting complex

Genes assigned to this bin (2):
- TPR.G12609
- TPR.G16719
